Phytohormone action > cytokinin > biosynthesis > cytokinin phosphoribohydrolase
Eragrostis curvula, MapMan bin assignment (PLAZA 5.0)

Identifier: 11.4.1.2
Parent bin: Phytohormone action > cytokinin > biosynthesis

Genes assigned to this bin (24):
EJB05_38700, EJB05_53665, EJB05_05987, EJB05_05024, EJB05_03674, EJB05_27283, EJB05_20703, EJB05_17267, EJB05_27294, EJB05_52595, EJB05_21981, EJB05_27293, EJB05_28520, EJB05_52826, EJB05_08299, EJB05_43793, EJB05_27284, EJB05_05043, EJB05_57042, EJB05_16141, EJB05_43786, EJB05_55633, EJB05_38704, EJB05_43176
